Regulon: GSVIVG01019000001 targets
Species: Vitis vinifera
Database: PlantRegMap
Method: promoter scan with the factor's binding motif, no further support

Genes with the motif in their promoter (747):
GSVIVG01000026001, GSVIVG01000080001, GSVIVG01000137001, GSVIVG01000152001, GSVIVG01000153001, GSVIVG01000205001, GSVIVG01000216001, GSVIVG01000254001, GSVIVG01000284001, GSVIVG01000289001, GSVIVG01000389001, GSVIVG01000400001, GSVIVG01000458001, GSVIVG01000460001, GSVIVG01000461001, GSVIVG01000528001, GSVIVG01000549001, GSVIVG01000825001, GSVIVG01000832001, GSVIVG01000843001, GSVIVG01001059001, GSVIVG01001121001, GSVIVG01001142001, GSVIVG01001195001, GSVIVG01001215001,
GSVIVG01001259001, GSVIVG01001305001, GSVIVG01001333001, GSVIVG01001352001, GSVIVG01001431001, GSVIVG01001461001, GSVIVG01001495001, GSVIVG01001501001, GSVIVG01001502001, GSVIVG01001514001, GSVIVG01001639001, GSVIVG01001641001, GSVIVG01001667001, GSVIVG01001670001, GSVIVG01001703001, GSVIVG01001746001, GSVIVG01001771001, GSVIVG01001773001, GSVIVG01001782001, GSVIVG01001876001, GSVIVG01001885001, GSVIVG01002382001, GSVIVG01002452001, GSVIVG01002631001, GSVIVG01002711001,
GSVIVG01002894001, GSVIVG01002932001, GSVIVG01002987001, GSVIVG01003170001, GSVIVG01003189001, GSVIVG01003215001, GSVIVG01003273001, GSVIVG01003274001, GSVIVG01003277001, GSVIVG01003372001, GSVIVG01003498001, GSVIVG01003499001, GSVIVG01003530001, GSVIVG01003545001, GSVIVG01003576001, GSVIVG01003721001, GSVIVG01003730001, GSVIVG01003798001, GSVIVG01003805001, GSVIVG01003814001, GSVIVG01003880001, GSVIVG01003916001, GSVIVG01003920001, GSVIVG01003975001, GSVIVG01003977001,
GSVIVG01004010001, GSVIVG01004060001, GSVIVG01004324001, GSVIVG01004460001, GSVIVG01004461001, GSVIVG01004712001, GSVIVG01004907001, GSVIVG01005168001, GSVIVG01005258001, GSVIVG01005597001, GSVIVG01005667001, GSVIVG01005722001, GSVIVG01005816001, GSVIVG01005931001, GSVIVG01006086001, GSVIVG01006088001, GSVIVG01006157001, GSVIVG01006263001, GSVIVG01006305001, GSVIVG01006375001, GSVIVG01006393001, GSVIVG01006502001, GSVIVG01006775001, GSVIVG01007070001, GSVIVG01007190001,
GSVIVG01007552001, GSVIVG01007560001, GSVIVG01007700001, GSVIVG01007760001, GSVIVG01007785001, GSVIVG01007840001, GSVIVG01007863001, GSVIVG01007963001, GSVIVG01008037001, GSVIVG01008121001, GSVIVG01008127001, GSVIVG01008166001, GSVIVG01008183001, GSVIVG01008333001, GSVIVG01008343001, GSVIVG01008401001, GSVIVG01008427001, GSVIVG01008608001, GSVIVG01008656001, GSVIVG01008680001, GSVIVG01008701001, GSVIVG01008728001, GSVIVG01008736001, GSVIVG01008744001, GSVIVG01008754001,
GSVIVG01008862001, GSVIVG01008863001, GSVIVG01008902001, GSVIVG01008907001, GSVIVG01008940001, GSVIVG01008960001, GSVIVG01009003001, GSVIVG01009010001, GSVIVG01009021001, GSVIVG01009092001, GSVIVG01009182001, GSVIVG01009188001, GSVIVG01009226001, GSVIVG01009232001, GSVIVG01009261001, GSVIVG01009288001, GSVIVG01009322001, GSVIVG01009343001, GSVIVG01009441001, GSVIVG01009562001, GSVIVG01009607001, GSVIVG01009657001, GSVIVG01009712001, GSVIVG01009722001, GSVIVG01009723001,
GSVIVG01009745001, GSVIVG01009849001, GSVIVG01009925001, GSVIVG01009936001, GSVIVG01009954001, GSVIVG01009958001, GSVIVG01009961001, GSVIVG01009962001, GSVIVG01010015001, GSVIVG01010047001, GSVIVG01010088001, GSVIVG01010106001, GSVIVG01010109001, GSVIVG01010118001, GSVIVG01010184001, GSVIVG01010214001, GSVIVG01010233001, GSVIVG01010269001, GSVIVG01010308001, GSVIVG01010449001, GSVIVG01010526001, GSVIVG01010535001, GSVIVG01010741001, GSVIVG01010744001, GSVIVG01010760001,
GSVIVG01010797001, GSVIVG01010868001, GSVIVG01010923001, GSVIVG01010961001, GSVIVG01011073001, GSVIVG01011162001, GSVIVG01011177001, GSVIVG01011397001, GSVIVG01011423001, GSVIVG01011424001, GSVIVG01011431001, GSVIVG01011450001, GSVIVG01011453001, GSVIVG01011592001, GSVIVG01011593001, GSVIVG01011757001, GSVIVG01011778001, GSVIVG01011803001, GSVIVG01011807001, GSVIVG01011881001, GSVIVG01011990001, GSVIVG01012085001, GSVIVG01012086001, GSVIVG01012100001, GSVIVG01012124001,
GSVIVG01012178001, GSVIVG01012200001, GSVIVG01012263001, GSVIVG01012363001, GSVIVG01012431001, GSVIVG01012434001, GSVIVG01012452001, GSVIVG01012511001, GSVIVG01012518001, GSVIVG01012762001, GSVIVG01012768001, GSVIVG01012820001, GSVIVG01012830001, GSVIVG01012840001, GSVIVG01012875001, GSVIVG01013154001, GSVIVG01013246001, GSVIVG01013264001, GSVIVG01013265001, GSVIVG01013318001, GSVIVG01013364001, GSVIVG01013365001, GSVIVG01013381001, GSVIVG01013464001, GSVIVG01013467001,
GSVIVG01013477001, GSVIVG01013566001, GSVIVG01013581001, GSVIVG01013612001, GSVIVG01013614001, GSVIVG01013741001, GSVIVG01013764001, GSVIVG01013903001, GSVIVG01013938001, GSVIVG01014051001, GSVIVG01014186001, GSVIVG01014206001, GSVIVG01014400001, GSVIVG01014443001, GSVIVG01014446001, GSVIVG01014448001, GSVIVG01014584001, GSVIVG01014604001, GSVIVG01014647001, GSVIVG01014648001, GSVIVG01014996001, GSVIVG01014998001, GSVIVG01015113001, GSVIVG01015120001, GSVIVG01015139001,
GSVIVG01015140001, GSVIVG01015175001, GSVIVG01015204001, GSVIVG01015297001, GSVIVG01015349001, GSVIVG01015383001, GSVIVG01015386001, GSVIVG01015387001, GSVIVG01015571001, GSVIVG01015611001, GSVIVG01015790001, GSVIVG01015855001, GSVIVG01015906001, GSVIVG01015930001, GSVIVG01015952001, GSVIVG01015967001, GSVIVG01015987001, GSVIVG01016029001, GSVIVG01016049001, GSVIVG01016099001, GSVIVG01016118001, GSVIVG01016134001, GSVIVG01016161001, GSVIVG01016180001, GSVIVG01016184001,
GSVIVG01016259001, GSVIVG01016368001, GSVIVG01016402001, GSVIVG01016409001, GSVIVG01016421001, GSVIVG01016425001, GSVIVG01016456001, GSVIVG01016481001, GSVIVG01016498001, GSVIVG01016502001, GSVIVG01016570001, GSVIVG01016592001, GSVIVG01016672001, GSVIVG01016674001, GSVIVG01016675001, GSVIVG01016706001, GSVIVG01016729001, GSVIVG01016735001, GSVIVG01016736001, GSVIVG01016738001, GSVIVG01016816001, GSVIVG01016906001, GSVIVG01016932001, GSVIVG01016975001, GSVIVG01016991001,
GSVIVG01017007001, GSVIVG01017048001, GSVIVG01017058001, GSVIVG01017112001, GSVIVG01017135001, GSVIVG01017160001, GSVIVG01017175001, GSVIVG01017183001, GSVIVG01017212001, GSVIVG01017252001, GSVIVG01017291001, GSVIVG01017339001, GSVIVG01017340001, GSVIVG01017363001, GSVIVG01017396001, GSVIVG01017487001, GSVIVG01017545001, GSVIVG01017546001, GSVIVG01017602001, GSVIVG01017636001, GSVIVG01017663001, GSVIVG01017691001, GSVIVG01017731001, GSVIVG01017732001, GSVIVG01017767001,
GSVIVG01017770001, GSVIVG01017796001, GSVIVG01017799001, GSVIVG01017816001, GSVIVG01017843001, GSVIVG01017860001, GSVIVG01017878001, GSVIVG01017978001, GSVIVG01018020001, GSVIVG01018026001, GSVIVG01018097001, GSVIVG01018124001, GSVIVG01018187001, GSVIVG01018272001, GSVIVG01018352001, GSVIVG01018361001, GSVIVG01018374001, GSVIVG01018426001, GSVIVG01018455001, GSVIVG01018544001, GSVIVG01018548001, GSVIVG01018571001, GSVIVG01018586001, GSVIVG01018597001, GSVIVG01018728001,
GSVIVG01018757001, GSVIVG01018823001, GSVIVG01018977001, GSVIVG01019000001, GSVIVG01019019001, GSVIVG01019047001, GSVIVG01019122001, GSVIVG01019259001, GSVIVG01019456001, GSVIVG01019589001, GSVIVG01019626001, GSVIVG01019680001, GSVIVG01019702001, GSVIVG01019719001, GSVIVG01019757001, GSVIVG01019763001, GSVIVG01019765001, GSVIVG01019778001, GSVIVG01019884001, GSVIVG01019908001, GSVIVG01019918001, GSVIVG01019952001, GSVIVG01019974001, GSVIVG01020000001, GSVIVG01020030001,
GSVIVG01020056001, GSVIVG01020074001, GSVIVG01020131001, GSVIVG01020190001, GSVIVG01020215001, GSVIVG01020308001, GSVIVG01020340001, GSVIVG01020365001, GSVIVG01020409001, GSVIVG01020459001, GSVIVG01020524001, GSVIVG01020539001, GSVIVG01020546001, GSVIVG01020552001, GSVIVG01020587001, GSVIVG01020588001, GSVIVG01020614001, GSVIVG01020615001, GSVIVG01020666001, GSVIVG01020711001, GSVIVG01020855001, GSVIVG01020905001, GSVIVG01020930001, GSVIVG01021040001, GSVIVG01021058001,
GSVIVG01021071001, GSVIVG01021092001, GSVIVG01021135001, GSVIVG01021186001, GSVIVG01021193001, GSVIVG01021224001, GSVIVG01021299001, GSVIVG01021304001, GSVIVG01021351001, GSVIVG01021396001, GSVIVG01021400001, GSVIVG01021527001, GSVIVG01021651001, GSVIVG01021657001, GSVIVG01021658001, GSVIVG01021662001, GSVIVG01021700001, GSVIVG01021789001, GSVIVG01021896001, GSVIVG01021958001, GSVIVG01022022001, GSVIVG01022144001, GSVIVG01022165001, GSVIVG01022182001, GSVIVG01022214001,
GSVIVG01022280001, GSVIVG01022309001, GSVIVG01022331001, GSVIVG01022397001, GSVIVG01022408001, GSVIVG01022461001, GSVIVG01022470001, GSVIVG01022496001, GSVIVG01022606001, GSVIVG01022750001, GSVIVG01022999001, GSVIVG01023216001, GSVIVG01023235001, GSVIVG01023281001, GSVIVG01023576001, GSVIVG01023602001, GSVIVG01023803001, GSVIVG01023842001, GSVIVG01023867001, GSVIVG01023932001, GSVIVG01023936001, GSVIVG01023951001, GSVIVG01023952001, GSVIVG01023972001, GSVIVG01023990001,
GSVIVG01023994001, GSVIVG01024024001, GSVIVG01024057001, GSVIVG01024102001, GSVIVG01024105001, GSVIVG01024109001, GSVIVG01024196001, GSVIVG01024224001, GSVIVG01024237001, GSVIVG01024394001, GSVIVG01024458001, GSVIVG01024473001, GSVIVG01024578001, GSVIVG01024609001, GSVIVG01024726001, GSVIVG01024728001, GSVIVG01024743001, GSVIVG01024766001, GSVIVG01024772001, GSVIVG01024874001, GSVIVG01024956001, GSVIVG01024977001, GSVIVG01025106001, GSVIVG01025107001, GSVIVG01025182001,
GSVIVG01025229001, GSVIVG01025325001, GSVIVG01025357001, GSVIVG01025408001, GSVIVG01025413001, GSVIVG01025417001, GSVIVG01025518001, GSVIVG01025530001, GSVIVG01025533001, GSVIVG01025583001, GSVIVG01025699001, GSVIVG01025725001, GSVIVG01025848001, GSVIVG01025901001, GSVIVG01025931001, GSVIVG01026000001, GSVIVG01026106001, GSVIVG01026156001, GSVIVG01026230001, GSVIVG01026430001, GSVIVG01026440001, GSVIVG01026493001, GSVIVG01026507001, GSVIVG01026640001, GSVIVG01026650001,
GSVIVG01026661001, GSVIVG01026829001, GSVIVG01026871001, GSVIVG01026873001, GSVIVG01026877001, GSVIVG01026892001, GSVIVG01026946001, GSVIVG01027014001, GSVIVG01027054001, GSVIVG01027067001, GSVIVG01027068001, GSVIVG01027074001, GSVIVG01027075001, GSVIVG01027162001, GSVIVG01027249001, GSVIVG01027361001, GSVIVG01027391001, GSVIVG01027394001, GSVIVG01027425001, GSVIVG01027435001, GSVIVG01027462001, GSVIVG01027465001, GSVIVG01027490001, GSVIVG01027598001, GSVIVG01027615001,
GSVIVG01027617001, GSVIVG01027632001, GSVIVG01027658001, GSVIVG01027676001, GSVIVG01027681001, GSVIVG01027684001, GSVIVG01027811001, GSVIVG01027825001, GSVIVG01027938001, GSVIVG01027950001, GSVIVG01027973001, GSVIVG01028030001, GSVIVG01028091001, GSVIVG01028099001, GSVIVG01028141001, GSVIVG01028145001, GSVIVG01028294001, GSVIVG01028365001, GSVIVG01028378001, GSVIVG01028624001, GSVIVG01028627001, GSVIVG01028704001, GSVIVG01028823001, GSVIVG01028879001, GSVIVG01028900001,
GSVIVG01028929001, GSVIVG01028961001, GSVIVG01029009001, GSVIVG01029011001, GSVIVG01029063001, GSVIVG01029220001, GSVIVG01029239001, GSVIVG01029293001, GSVIVG01029392001, GSVIVG01029397001, GSVIVG01029522001, GSVIVG01029546001, GSVIVG01029550001, GSVIVG01029639001, GSVIVG01029696001, GSVIVG01029738001, GSVIVG01029862001, GSVIVG01029875001, GSVIVG01029897001, GSVIVG01029901001, GSVIVG01029902001, GSVIVG01029971001, GSVIVG01029982001, GSVIVG01029992001, GSVIVG01030033001,
GSVIVG01030079001, GSVIVG01030126001, GSVIVG01030132001, GSVIVG01030133001, GSVIVG01030183001, GSVIVG01030206001, GSVIVG01030248001, GSVIVG01030250001, GSVIVG01030257001, GSVIVG01030265001, GSVIVG01030362001, GSVIVG01030364001, GSVIVG01030365001, GSVIVG01030370001, GSVIVG01030534001, GSVIVG01030568001, GSVIVG01030620001, GSVIVG01030804001, GSVIVG01030870001, GSVIVG01031048001, GSVIVG01031108001, GSVIVG01031116001, GSVIVG01031169001, GSVIVG01031202001, GSVIVG01031210001,
GSVIVG01031236001, GSVIVG01031256001, GSVIVG01031264001, GSVIVG01031265001, GSVIVG01031279001, GSVIVG01031446001, GSVIVG01031521001, GSVIVG01031582001, GSVIVG01031583001, GSVIVG01031678001, GSVIVG01031731001, GSVIVG01031787001, GSVIVG01031881001, GSVIVG01031905001, GSVIVG01032057001, GSVIVG01032065001, GSVIVG01032155001, GSVIVG01032192001, GSVIVG01032368001, GSVIVG01032399001, GSVIVG01032425001, GSVIVG01032466001, GSVIVG01032484001, GSVIVG01032524001, GSVIVG01032561001,
GSVIVG01032578001, GSVIVG01032614001, GSVIVG01032646001, GSVIVG01032677001, GSVIVG01032699001, GSVIVG01032704001, GSVIVG01032781001, GSVIVG01032845001, GSVIVG01032851001, GSVIVG01033052001, GSVIVG01033108001, GSVIVG01033127001, GSVIVG01033181001, GSVIVG01033314001, GSVIVG01033319001, GSVIVG01033372001, GSVIVG01033390001, GSVIVG01033398001, GSVIVG01033404001, GSVIVG01033413001, GSVIVG01033445001, GSVIVG01033479001, GSVIVG01033733001, GSVIVG01033780001, GSVIVG01033788001,
GSVIVG01033791001, GSVIVG01033920001, GSVIVG01033929001, GSVIVG01033973001, GSVIVG01034060001, GSVIVG01034073001, GSVIVG01034151001, GSVIVG01034264001, GSVIVG01034295001, GSVIVG01034310001, GSVIVG01034319001, GSVIVG01034328001, GSVIVG01034474001, GSVIVG01034489001, GSVIVG01034645001, GSVIVG01034690001, GSVIVG01034912001, GSVIVG01034956001, GSVIVG01034960001, GSVIVG01035089001, GSVIVG01035098001, GSVIVG01035133001, GSVIVG01035172001, GSVIVG01035212001, GSVIVG01035255001,
GSVIVG01035316001, GSVIVG01035374001, GSVIVG01035376001, GSVIVG01035429001, GSVIVG01035483001, GSVIVG01035484001, GSVIVG01035623001, GSVIVG01035634001, GSVIVG01035645001, GSVIVG01035646001, GSVIVG01035654001, GSVIVG01035669001, GSVIVG01035674001, GSVIVG01035717001, GSVIVG01035790001, GSVIVG01035804001, GSVIVG01035883001, GSVIVG01035974001, GSVIVG01036012001, GSVIVG01036046001, GSVIVG01036128001, GSVIVG01036279001, GSVIVG01036513001, GSVIVG01036635001, GSVIVG01036691001,
GSVIVG01036703001, GSVIVG01036842001, GSVIVG01036944001, GSVIVG01037043001, GSVIVG01037084001, GSVIVG01037138001, GSVIVG01037259001, GSVIVG01037332001, GSVIVG01037362001, GSVIVG01037367001, GSVIVG01037398001, GSVIVG01037411001, GSVIVG01037427001, GSVIVG01037441001, GSVIVG01037446001, GSVIVG01037479001, GSVIVG01037531001, GSVIVG01037626001, GSVIVG01037650001, GSVIVG01037758001, GSVIVG01037793001, GSVIVG01037798001, GSVIVG01037807001, GSVIVG01037857001, GSVIVG01037872001,
GSVIVG01037873001, GSVIVG01037885001, GSVIVG01037921001, GSVIVG01037947001, GSVIVG01037949001, GSVIVG01037978001, GSVIVG01038080001, GSVIVG01038086001, GSVIVG01038131001, GSVIVG01038138001, GSVIVG01038161001, GSVIVG01038237001, GSVIVG01038238001, GSVIVG01038281001, GSVIVG01038417001, GSVIVG01038520001, GSVIVG01038553001, GSVIVG01038579001, GSVIVG01038580001, GSVIVG01038609001, GSVIVG01038619001, GSVIVG01038674001
